Lysine biosynthesis - Arcobacter suis
KEGG pathway asui00300
Organism: Arcobacter suis (Prokaryotes > Bacteria > Campylobacterota > Arcobacter)
Genes are placed on KEGG's reference pathway by orthology. The organism may not use every step.
Class: Metabolism > Amino acid metabolism

Lysine biosynthesis, succinyl-DAP pathway, aspartate => lysine (module M00016, complete in this genome)
1. L-Aspartate => 4-Phospho-L-aspartate. ATP + L-Aspartate <=> ADP + 4-Phospho-L-aspartate (R00480, EC 2.7.2.4). Catalysed by aspartate kinase: lysC (ASUIS_1306).
2. 4-Phospho-L-aspartate => L-Aspartate 4-semialdehyde. L-Aspartate 4-semialdehyde + Orthophosphate + NADP+ <=> 4-Phospho-L-aspartate + NADPH + H+ (R02291, EC 1.2.1.11). Catalysed by aspartate-semialdehyde dehydrogenase: asd (ASUIS_2049).
3. L-Aspartate 4-semialdehyde => (2S,4S)-4-Hydroxy-2,3,4,5-tetrahydrodipicolinate. L-Aspartate 4-semialdehyde + Pyruvate <=> (2S,4S)-4-Hydroxy-2,3,4,5-tetrahydrodipicolinate + H2O (R10147, EC 4.3.3.7). Catalysed by 4-hydroxy-tetrahydrodipicolinate synthase: dapA (ASUIS_1700).
4. (2S,4S)-4-Hydroxy-2,3,4,5-tetrahydrodipicolinate => 2,3,4,5-Tetrahydrodipicolinate. 2,3,4,5-Tetrahydrodipicolinate + NAD+ + H2O <=> (2S,4S)-4-Hydroxy-2,3,4,5-tetrahydrodipicolinate + NADH + H+ (R04198, EC 1.17.1.8). Catalysed by 4-hydroxy-tetrahydrodipicolinate reductase: dapB (ASUIS_2353). Alternatively: 2,3,4,5-Tetrahydrodipicolinate + NADP+ + H2O <=> (2S,4S)-4-Hydroxy-2,3,4,5-tetrahydrodipicolinate + NADPH + H+ (R04199, EC 1.17.1.8). Catalysed by 4-hydroxy-tetrahydrodipicolinate reductase: dapB.
5. 2,3,4,5-Tetrahydrodipicolinate => N-Succinyl-2-L-amino-6-oxoheptanedioate. Succinyl-CoA + 2,3,4,5-Tetrahydrodipicolinate + H2O <=> CoA + N-Succinyl-2-L-amino-6-oxoheptanedioate (R04365, EC 2.3.1.117). Catalysed by 2,3,4,5-tetrahydropyridine-2,6-dicarboxylate N-succinyltransferase: dapD (ASUIS_1132).
6. N-Succinyl-2-L-amino-6-oxoheptanedioate <=> N-Succinyl-LL-2,6-diaminoheptanedioate. N-Succinyl-LL-2,6-diaminoheptanedioate + 2-Oxoglutarate <=> N-Succinyl-2-L-amino-6-oxoheptanedioate + L-Glutamate (R04475, EC 2.6.1.17). Catalysed by acetylornithine/N-succinyldiaminopimelate aminotransferase: argDII (ASUIS_1012), argD (ASUIS_0333).
7. N-Succinyl-LL-2,6-diaminoheptanedioate => LL-2,6-Diaminoheptanedioate. N-Succinyl-LL-2,6-diaminoheptanedioate + H2O <=> Succinate + LL-2,6-Diaminoheptanedioate (R02734, EC 3.5.1.18). Catalysed by succinyl-diaminopimelate desuccinylase: dapE (ASUIS_1206).
8. LL-2,6-Diaminoheptanedioate <=> meso-2,6-Diaminoheptanedioate (R02735, EC 5.1.1.7). Catalysed by diaminopimelate epimerase: dapF (ASUIS_0132).
9. meso-2,6-Diaminoheptanedioate => L-Lysine. meso-2,6-Diaminoheptanedioate <=> L-Lysine + CO2 (R00451, EC 4.1.1.20). Catalysed by diaminopimelate decarboxylase: lysA (ASUIS_2377).

Further reactions
  2-Oxoadipate <=> L-2-Aminoadipate. L-2-Aminoadipate + 2-Oxoglutarate <=> 2-Oxoadipate + L-Glutamate (R01939, EC 2.6.1.39). Catalysed by 2-aminoadipate transaminase: ASUIS_2285.
  meso-2,6-Diaminoheptanedioate => UDP-N-acetylmuramoyl-L-alanyl-gamma-D-glutamyl-meso-2,6-diaminopimelate. ATP + UDP-N-acetylmuramoyl-L-alanyl-D-glutamate + meso-2,6-Diaminoheptanedioate <=> ADP + Orthophosphate + UDP-N-acetylmuramoyl-L-alanyl-gamma-D-glutamyl-meso-2,6-diaminopimelate (R02788, EC 6.3.2.13). Catalysed by UDP-N-acetylmuramoyl-L-alanyl-D-glutamate--2,6-diaminopimelate ligase: murE (ASUIS_0634).
  UDP-N-acetylmuramoyl-L-alanyl-gamma-D-glutamyl-meso-2,6-diaminopimelate => UDP-N-acetylmuramoyl-L-alanyl-D-glutamyl-6-carboxy-L-lysyl-D-alanyl-D-alanine. ATP + UDP-N-acetylmuramoyl-L-alanyl-gamma-D-glutamyl-meso-2,6-diaminopimelate + D-Alanyl-D-alanine <=> ADP + Orthophosphate + UDP-N-acetylmuramoyl-L-alanyl-D-glutamyl-6-carboxy-L-lysyl-D-alanyl-D-alanine (R04617, EC 6.3.2.10). Catalysed by UDP-N-acetylmuramoyl-tripeptide--D-alanyl-D-alanine ligase: murF (ASUIS_0874).
  L-Homoserine <=> L-Aspartate 4-semialdehyde. L-Homoserine + NAD+ <=> L-Aspartate 4-semialdehyde + NADH + H+ (R01773, EC 1.1.1.3). Catalysed by homoserine dehydrogenase: hom (ASUIS_0119).
  L-Homoserine <=> L-Aspartate 4-semialdehyde. L-Homoserine + NADP+ <=> L-Aspartate 4-semialdehyde + NADPH + H+ (R01775, EC 1.1.1.3). Catalysed by homoserine dehydrogenase: hom.

Modules complete in this genome
  Lysine biosynthesis, succinyl-DAP pathway, aspartate => lysine (M00016)
